Organism: Rattus norvegicus (translated from human by orthology)

Regulation collected from pathway and interaction resources:
1. A0A0G2JSI8 regulates transcription of [this gene product] [HTRIdb; PMID 20610535]
2. Binding partners, no direction known: A6IKF2 [BioGRID, DIP, HINT, HPRD, IntAct, Lit-BM-17, SPIKE; PMID 11533230, 8022796, 17098193, 29360106, 29361316, 30315277, 30975767, 32494006, 33243851, 33961781, 35271311, 36797247, 37165190, 38196034, 38658629, 38778104, 22365833, 30021884, 16189514]; Adap1 [HPRD, SPIKE; PMID 12565890, 16189514]; Sf3a2 [HINT, SPIKE; PMID 29360106, 35271311, 17332742]; Smndc1 [HINT, IntAct, SPIKE; PMID 17353931, 33961781]; Snrpa1 [DIP, HINT; PMID 8211112, 29360106, 33961781, 35271311]; Wbp4 [DOMINO, SPIKE; PMID 16055720]

Target: Sf3a3
Identifier: Q4KLI7